Chromatin organisation > DNA methylation > RNA-directed DNA methylation (RdDM) pathway > RNA polymerase-IV-positioning factor (SHH)
Acer truncatum, MapMan bin assignment (PLAZA 5.0)

Identifier: 12.5.1.7
Parent bin: Chromatin organisation > DNA methylation > RNA-directed DNA methylation (RdDM) pathway

Genes assigned to this bin (3):
- Atru.chr1.3516
- Atru.chr2.2378
- Atru.chr7.2061
